Organism: Ceratophyllum demersum
Source: MapMan bin assignment (PLAZA 5.0)

Genes assigned to this bin (2):
- CDE11G0119
- CDE11G1215

MapMan bin: RNA processing > ribonuclease activities > RNA-dependent RNase P complex > component POP1
Identifier: 16.6.3.1
Parent bin: RNA processing > ribonuclease activities > RNA-dependent RNase P complex
